Biosynthesis of ansamycins in Candidatus Nitrosopumilus sp. AR2
Subsystem of Path2Models BMID000000142606, a genome-scale metabolic model of Candidatus Nitrosopumilus sp. AR2. It holds 1 reaction and 2 genes.
The model assigns no subsystems; reactions are grouped by the KEGG pathway of their KEGG reaction, so a group may be only a fragment of its pathway. Arrows are two-way because the pipeline did not curate directions.

1. sedoheptulose-7-phosphate:D-glyceraldehyde-3-phosphate glycolaldehydetransferase (MNXR60191_i), EC 2.2.1.-, 2.2.1.1
   sedoheptulose 7-phosphate(2-) + 1-deoxy-1-imino-D-erythrose 4-phosphate <=> 3-amino-3-deoxy-D-fructose 6-phosphate + D-ribose 5-phosphate  (intracellular)
   Genes: NSED_RS01475 or NSED_RS01480

Genes: NSED_RS01475, NSED_RS01480